# Lipoic acid metabolism - Nematostella vectensis (starlet sea anemone)
KEGG pathway nve00785
Organism: Nematostella vectensis (starlet sea anemone) (Eukaryotes > Animals > other Eumetazoa > Cnidarians)
Genes are placed on KEGG's reference pathway by orthology. The organism may not use every step.
Class: Metabolism > Metabolism of cofactors and vitamins

Pyruvate oxidation, pyruvate => acetyl-CoA (module M00307, complete in this genome)
Step 1: Pyruvate + Thiamin diphosphate => 2-(alpha-Hydroxyethyl)thiamine diphosphate. Pyruvate + Thiamin diphosphate <=> 2-(alpha-Hydroxyethyl)thiamine diphosphate + CO2 (R00014, EC 1.2.4.1). Catalysed by pyruvate dehydrogenase E1 component subunit alpha: 5504772; pyruvate dehydrogenase E1 component subunit beta: 5512308.
Step 2: 2-(alpha-Hydroxyethyl)thiamine diphosphate + Enzyme N6-(lipoyl)lysine <=> [Dihydrolipoyllysine-residue acetyltransferase] S-acetyldihydrolipoyllysine + Thiamin diphosphate (R03270, EC 1.2.4.1). Catalysed by pyruvate dehydrogenase E1 component subunit alpha: 5504772; pyruvate dehydrogenase E1 component subunit beta: 5512308.
Step 3: [Dihydrolipoyllysine-residue acetyltransferase] S-acetyldihydrolipoyllysine => Acetyl-CoA + Enzyme N6-(dihydrolipoyl)lysine. Acetyl-CoA + Enzyme N6-(dihydrolipoyl)lysine <=> CoA + [Dihydrolipoyllysine-residue acetyltransferase] S-acetyldihydrolipoyllysine (R02569, EC 2.3.1.12). Catalysed by pyruvate dehydrogenase E2 component (dihydrolipoyllysine-residue acetyltransferase): 5505262.
* Alternative to steps 1-3: Pyruvate => Acetyl-CoA. Pyruvate + CoA + NAD+ <=> Acetyl-CoA + CO2 + NADH + H+ (R00209, EC 1.2.1.104). Catalysed by pyruvate dehydrogenase E1 component subunit alpha: 5504772; pyruvate dehydrogenase E1 component subunit beta: 5512308; dihydrolipoyl dehydrogenase: 5522075; pyruvate dehydrogenase E2 component (dihydrolipoyllysine-residue acetyltransferase): 5505262.
Step 4: Enzyme N6-(dihydrolipoyl)lysine <=> Enzyme N6-(lipoyl)lysine. Enzyme N6-(dihydrolipoyl)lysine + NAD+ <=> Enzyme N6-(lipoyl)lysine + NADH + H+ (R07618, EC 1.8.1.4). Catalysed by dihydrolipoyl dehydrogenase: 5522075.

Glycine cleavage system (module M00621, complete in this genome)
Step 1: Glycine + Lipoylprotein <=> [Protein]-S8-aminomethyldihydrolipoyllysine + CO2 (R03425, EC 1.4.4.2). Catalysed by glycine cleavage system P protein (glycine dehydrogenase): 116612213, 5505060.
Step 2: [Protein]-S8-aminomethyldihydrolipoyllysine + Tetrahydrofolate <=> Dihydrolipoylprotein + 5,10-Methylenetetrahydrofolate + Ammonia (R04125, EC 2.1.2.10). Catalysed by glycine cleavage system T protein (aminomethyltransferase): 116618232, 5502220.
Step 3: Dihydrolipoylprotein <=> Lipoylprotein. Dihydrolipoylprotein + NAD+ <=> Lipoylprotein + NADH + H+ (R03815, EC 1.8.1.4). Catalysed by dihydrolipoyl dehydrogenase: 5522075.
Step 4: From the substrate of step 2: Glycine + Tetrahydrofolate => Ammonia + 5,10-Methylenetetrahydrofolate. Glycine + Tetrahydrofolate + NAD+ <=> 5,10-Methylenetetrahydrofolate + Ammonia + CO2 + NADH + H+ (R01221, EC 1.4.1.27). Catalysed by glycine cleavage system P protein (glycine dehydrogenase): 116612213, 5505060; dihydrolipoyl dehydrogenase: 5522075; glycine cleavage system T protein (aminomethyltransferase): 116618232, 5502220; glycine cleavage system H protein: 5521614.

Lipoic acid biosynthesis, plants and bacteria, octanoyl-ACP => dihydrolipoyl-E2/H (module M00881, partly present)
Step 1: Octanoyl-[acp] => [Lipoyl-carrier protein E2]-N6-octanoyl-L-lysine. Octanoyl-[acp] + Lipoyl-carrier protein E2 <=> [Lipoyl-carrier protein E2]-N6-octanoyl-L-lysine + Acyl-carrier protein (R12427, EC 2.3.1.181). Catalysed by lipoyltransferase 1: 5521524.
Step 2: [Lipoyl-carrier protein E2]-N6-octanoyl-L-lysine => Enzyme N6-(dihydrolipoyl)lysine. [Lipoyl-carrier protein E2]-N6-octanoyl-L-lysine + [Fe-S] cluster scaffold protein carrying a [4Fe-4S]2+ cluster + 2 S-Adenosyl-L-methionine + 2 Reduced [2Fe-2S] ferredoxin + 8 H+ <=> Enzyme N6-(dihydrolipoyl)lysine + [Fe-S] cluster scaffold protein + 2 Hydrogen sulfide + 4 Fe2+ + 2 L-Methionine + 2 5'-Deoxyadenosine + 2 Oxidized [2Fe-2S] ferredoxin (R12423, EC 2.8.1.8). Catalysed by lipoyl synthase: 5512144.
Step 3: From the substrate of step 1: Octanoyl-[acp] => [Glycine cleavage system H]-N6-octanoyl-L-lysine. Reaction R12428. No gene is listed for this step.
Step 4: [Glycine cleavage system H]-N6-octanoyl-L-lysine => Dihydrolipoylprotein. [Glycine cleavage system H]-N6-octanoyl-L-lysine + [Fe-S] cluster scaffold protein carrying a [4Fe-4S]2+ cluster + 2 S-Adenosyl-L-methionine + 2 Reduced [2Fe-2S] ferredoxin + 8 H+ <=> Dihydrolipoylprotein + [Fe-S] cluster scaffold protein + 2 Hydrogen sulfide + 4 Fe2+ + 2 L-Methionine + 2 5'-Deoxyadenosine + 2 Oxidized [2Fe-2S] ferredoxin (R12424, EC 2.8.1.8). Catalysed by lipoyl synthase: 5512144.

Further reactions
* Dihydrolipoylprotein => Enzyme N6-(dihydrolipoyl)lysine. Dihydrolipoylprotein + Lipoyl-carrier protein E2 <=> Glycine cleavage system H + Enzyme N6-(dihydrolipoyl)lysine (R12432, EC 2.3.1.204). Catalysed by lipoyltransferase 1: 5521524.
* Links Enzyme N6-(dihydrolipoyl)lysine + 2-Methylpropanoyl-CoA and [Dihydrolipoyllysine-residue (2-methylpropanoyl)transferase] S-(2-methylpropanoyl)dihydrolipoyllysine. 2-Methylpropanoyl-CoA + Enzyme N6-(dihydrolipoyl)lysine <=> CoA + [Dihydrolipoyllysine-residue (2-methylpropanoyl)transferase] S-(2-methylpropanoyl)dihydrolipoyllysine (R02662, EC 2.3.1.168). Catalysed by 2-oxoisovalerate dehydrogenase E2 component (dihydrolipoyl transacylase): 5518237.
* Links Enzyme N6-(dihydrolipoyl)lysine + (S)-2-Methylbutanoyl-CoA and [Dihydrolipoyllysine-residue (2-methylpropanoyl)transferase] S-(2-methylbutanoyl)dihydrolipoyllysine. (S)-2-Methylbutanoyl-CoA + Enzyme N6-(dihydrolipoyl)lysine <=> CoA + [Dihydrolipoyllysine-residue (2-methylpropanoyl)transferase] S-(2-methylbutanoyl)dihydrolipoyllysine (R03174, EC 2.3.1.168). Catalysed by 2-oxoisovalerate dehydrogenase E2 component (dihydrolipoyl transacylase): 5518237.
* Links Enzyme N6-(dihydrolipoyl)lysine + 3-Methylbutanoyl-CoA and [Dihydrolipoyllysine-residue (2-methylpropanoyl)transferase] S-(3-methylbutanoyl)dihydrolipoyllysine. 3-Methylbutanoyl-CoA + Enzyme N6-(dihydrolipoyl)lysine <=> CoA + [Dihydrolipoyllysine-residue (2-methylpropanoyl)transferase] S-(3-methylbutanoyl)dihydrolipoyllysine (R04097, EC 2.3.1.168). Catalysed by 2-oxoisovalerate dehydrogenase E2 component (dihydrolipoyl transacylase): 5518237.
* 2-Oxoglutarate + Thiamin diphosphate => 3-Carboxy-1-hydroxypropyl-ThPP. 2-Oxoglutarate + Thiamin diphosphate <=> 3-Carboxy-1-hydroxypropyl-ThPP + CO2 (R00621, EC 1.2.4.2). Catalysed by 2-oxoglutarate dehydrogenase E1 component: 5508649.
* 3-Carboxy-1-hydroxypropyl-ThPP + Enzyme N6-(lipoyl)lysine <=> [Dihydrolipoyllysine-residue succinyltransferase] S-succinyldihydrolipoyllysine + Thiamin diphosphate (R03316, EC 1.2.4.2). Catalysed by 2-oxoglutarate dehydrogenase E1 component: 5508649.
* Links Thiamin diphosphate + 3-Methyl-2-oxobutanoic acid and 2-Methyl-1-hydroxypropyl-ThPP. 3-Methyl-2-oxobutanoic acid + Thiamin diphosphate <=> 2-Methyl-1-hydroxypropyl-ThPP + CO2 (R07599, EC 1.2.4.4). Catalysed by 2-oxoisovalerate dehydrogenase E1 component subunit alpha: 5514960; 2-oxoisovalerate dehydrogenase E1 component subunit beta: 5499764.
* Links 2-Methyl-1-hydroxypropyl-ThPP + Enzyme N6-(lipoyl)lysine and Thiamin diphosphate + [Dihydrolipoyllysine-residue (2-methylpropanoyl)transferase] S-(2-methylpropanoyl)dihydrolipoyllysine. 2-Methyl-1-hydroxypropyl-ThPP + Enzyme N6-(lipoyl)lysine <=> [Dihydrolipoyllysine-residue (2-methylpropanoyl)transferase] S-(2-methylpropanoyl)dihydrolipoyllysine + Thiamin diphosphate (R07600, EC 1.2.4.4). Catalysed by 2-oxoisovalerate dehydrogenase E1 component subunit alpha: 5514960; 2-oxoisovalerate dehydrogenase E1 component subunit beta: 5499764.
* Links Thiamin diphosphate + 4-Methyl-2-oxopentanoate and 3-Methyl-1-hydroxybutyl-ThPP. 4-Methyl-2-oxopentanoate + Thiamin diphosphate <=> 3-Methyl-1-hydroxybutyl-ThPP + CO2 (R07601, EC 1.2.4.4). Catalysed by 2-oxoisovalerate dehydrogenase E1 component subunit alpha: 5514960; 2-oxoisovalerate dehydrogenase E1 component subunit beta: 5499764.
* Links 3-Methyl-1-hydroxybutyl-ThPP + Enzyme N6-(lipoyl)lysine and Thiamin diphosphate + [Dihydrolipoyllysine-residue (2-methylpropanoyl)transferase] S-(3-methylbutanoyl)dihydrolipoyllysine. 3-Methyl-1-hydroxybutyl-ThPP + Enzyme N6-(lipoyl)lysine <=> [Dihydrolipoyllysine-residue (2-methylpropanoyl)transferase] S-(3-methylbutanoyl)dihydrolipoyllysine + Thiamin diphosphate (R07602, EC 1.2.4.4). Catalysed by 2-oxoisovalerate dehydrogenase E1 component subunit alpha: 5514960; 2-oxoisovalerate dehydrogenase E1 component subunit beta: 5499764.
* Links Thiamin diphosphate + (S)-3-Methyl-2-oxopentanoic acid and 2-Methyl-1-hydroxybutyl-ThPP. (S)-3-Methyl-2-oxopentanoic acid + Thiamin diphosphate <=> 2-Methyl-1-hydroxybutyl-ThPP + CO2 (R07603, EC 1.2.4.4). Catalysed by 2-oxoisovalerate dehydrogenase E1 component subunit alpha: 5514960; 2-oxoisovalerate dehydrogenase E1 component subunit beta: 5499764.
* Links 2-Methyl-1-hydroxybutyl-ThPP + Enzyme N6-(lipoyl)lysine and Thiamin diphosphate + [Dihydrolipoyllysine-residue (2-methylpropanoyl)transferase] S-(2-methylbutanoyl)dihydrolipoyllysine. 2-Methyl-1-hydroxybutyl-ThPP + Enzyme N6-(lipoyl)lysine <=> [Dihydrolipoyllysine-residue (2-methylpropanoyl)transferase] S-(2-methylbutanoyl)dihydrolipoyllysine + Thiamin diphosphate (R07604, EC 1.2.4.4). Catalysed by 2-oxoisovalerate dehydrogenase E1 component subunit alpha: 5514960; 2-oxoisovalerate dehydrogenase E1 component subunit beta: 5499764.
* Thiamin diphosphate + 2-Oxoadipate => 4-Carboxy-1-hydroxybutyryl-ThPP. 2-Oxoadipate + Thiamin diphosphate <=> 4-Carboxy-1-hydroxybutyryl-ThPP + CO2 (R13166, EC 1.2.4.-). Catalysed by 2-oxoadipate dehydrogenase E1 component: 5514893.
* 4-Carboxy-1-hydroxybutyryl-ThPP + Enzyme N6-(lipoyl)lysine <=> [Dihydrolipoyllysine-residue succinyltransferase] S-glutaryldihydrolipoyllysine + Thiamin diphosphate (R13167, EC 1.2.4.-). Catalysed by 2-oxoadipate dehydrogenase E1 component: 5514893.
* [Dihydrolipoyllysine-residue succinyltransferase] S-glutaryldihydrolipoyllysine => Enzyme N6-(dihydrolipoyl)lysine + Glutaryl-CoA. Glutaryl-CoA + Enzyme N6-(dihydrolipoyl)lysine <=> CoA + [Dihydrolipoyllysine-residue succinyltransferase] S-glutaryldihydrolipoyllysine (R02571, EC 2.3.1.61). Catalysed by 2-oxoglutarate dehydrogenase E2 component (dihydrolipoamide succinyltransferase): 5520689.
* [Dihydrolipoyllysine-residue succinyltransferase] S-succinyldihydrolipoyllysine => Succinyl-CoA + Enzyme N6-(dihydrolipoyl)lysine. Succinyl-CoA + Enzyme N6-(dihydrolipoyl)lysine <=> CoA + [Dihydrolipoyllysine-residue succinyltransferase] S-succinyldihydrolipoyllysine (R02570, EC 2.3.1.61). Catalysed by 2-oxoglutarate dehydrogenase E2 component (dihydrolipoamide succinyltransferase): 5520689.
* Lipoyl-AMP => Enzyme N6-(lipoyl)lysine. Lipoyl-AMP + Lipoyl-carrier protein E2 <=> Enzyme N6-(lipoyl)lysine + AMP (R12450). Catalysed by lipoyltransferase 1: 5521524.

Modules complete in this genome
* Glycine cleavage system (M00621)
* Pyruvate oxidation, pyruvate => acetyl-CoA (M00307)
